Organism: Marchantia polymorpha

Inferred computationally, by protein orthology, from the curated rice pathway; names of forms and residue numbers follow that pathway's proteins.

Steps:

1. pantoyl lactone+beta-alanine->pantothenate
Inputs: pantoyl lactone + b-Ala
Outputs: PanK
Location: cytosol
Enzyme or catalyst: Mp3g05500, pantoate-beta-alanine ligase activity (EC 6.3.2.1)
Where:
  pantoyl lactone = (R)-pantolactone
  b-Ala = beta-alanine zwitterion
  PanK = (R)-pantothenate
Leads on, in another pathway, to: Pantothenate kinase

Participating genes (1): Mp3g05500

Name of the pathway: Pantothenate biosynthesis III
Plant Reactome R-MPO-1119568; GO: pantothenate biosynthetic process (GO:0015940)

Parent pathway: Cofactor biosyntheses